One subsystem of 293424.3 (emmamglass/bacterialvaginosis_interactions), a genome-scale metabolic model of uncultured Gardnerella sp.: 10 reactions and 14 genes.
The model file names no subsystems; reactions are grouped by the subsystem or pathway that their identifiers have in BiGG, VMH, KEGG or MetaCyc, so a group may be only a fragment of its pathway.
Gene identifiers with a prefix, such as gva:HMPREF0424_1022, appear to be sequence matches in KEGG and can belong to other species.

- Nicotinamide ribonucleotide + H2O ⇌ NH3 + Nicotinate ribonucleotide in the cytosol. Nicotinamide-D-ribonucleotide amidohydrolase (EC 3.5.1.42), encoded by gva:HMPREF0424_1022.
- Nicotinate ribonucleotide + PPi ⇌ Niacin + PRPP in the cytosol. Nicotinate Phosphoribosyltransferase (EC 2.4.2.11), encoded by aaxa:NCTC10138_01451 or gva:HMPREF0424_0330.
- H2O + Nicotinamide ⇌ NH3 + Niacin in the cytosol. Nicotinamidase (EC 3.5.1.19, 3.5.1.4), encoded by tep:TepRe1_1603 or tch:CHITON_0757.
- H2O + Nicotinate ribonucleotide → Nicotinate D-ribonucleoside + Phosphate in the cytosol. Nicotinate D-ribonucleotide phosphohydrolase (EC 3.1.3.5), encoded by hip:CGSHiEE_04680 or bana:BARAN1_0251.
- ATP + Nicotinate ribonucleotide → PPi + Deamido-NAD in the cytosol. Atp:Nicotinamide-Nucleotide Adenylyltransferase, Nucleus (EC 2.7.7.1, 2.7.7.18), encoded by gva:HMPREF0424_1016 or mul:MUL_3692.
- Deamido-NAD + H2O + ATP + L-Glutamine → AMP + NAD + PPi + L-Glutamate + 2 H+ in the cytosol. Nad(+) Synthase (Glutamine-Hydrolysing) (EC 6.3.5.1), encoded by gva:HMPREF0424_0887.
- ATP + NAD ⇌ NADP + ADP + H+ in the cytosol. Rxnbwi-19.X (EC 2.7.1.23), encoded by gva:HMPREF0424_0680.
- H2O + Nicotinamide ribonucleotide ⇌ Phosphate + N-Ribosylnicotinamide in the cytosol. Nicotinamide ribonucleotide phosphohydrolase (EC 3.1.3.5), encoded by hip:CGSHiEE_04680 or bana:BARAN1_0251.
- N-Ribosylnicotinamide + H2O → Nicotinamide + beta-D-Ribofuranose + H+ in the cytosol. N-ribosylnicotinamide ribohydrolase (EC 3.2.2.-, 3.2.2.1), encoded by gva:HMPREF0424_1044 or gva:HMPREF0424_0319 or gva:HMPREF0424_0577.
- ATP + Nicotinamide ribonucleotide ⇌ NAD + PPi in the cytosol. Atp:Nicotinamide-Nucleotide Adenylyltransferase, Nucleus (EC 2.7.7.1, 2.7.7.18), encoded by gva:HMPREF0424_1016 or mul:MUL_3692.

Genes: gva:HMPREF0424_0887, gva:HMPREF0424_1044, gva:HMPREF0424_0319, gva:HMPREF0424_0577, aaxa:NCTC10138_01451, gva:HMPREF0424_0330, gva:HMPREF0424_1022, gva:HMPREF0424_0680, hip:CGSHiEE_04680, bana:BARAN1_0251, tep:TepRe1_1603, tch:CHITON_0757, gva:HMPREF0424_1016, mul:MUL_3692

Subsystem: Nicotinate and nicotinamide metabolism